Organism: Arsenicibacter rosenii. Proteins placed by automatic annotation (unreviewed entries).

Member: thymidylate synthase (EC 2.1.1.45). Genes: thyA (BLX24_19085, A0A1S2VHA8)
  dUMP + (6R)-5,10-methylene-5,6,7,8-tetrahydrofolate = 7,8-dihydrofolate + dTMP [RHEA:12104]

Pathway: dTTP biosynthesis (pyrimidine metabolism) in Arsenicibacter rosenii.
